D-ribose degradation in Marinomonas spartinae

Class: Carbohydrate metabolism. Proteins placed by automatic annotation (unreviewed entries).

Sub-pathway: D-ribose 5-phosphate from beta-D-ribopyranose
Step 2 of 2: ribokinase (EC 2.7.1.15). Genes: rbsK (MSP8886_03805, A0A1A8TSR0)
  D-ribose + ATP = D-ribose 5-phosphate + ADP + H(+) [RHEA:13697]
